# Cyanoamino acid metabolism - Paenibacillus crassostreae
KEGG pathway pcx00460
Organism: Paenibacillus crassostreae (Prokaryotes > Bacteria > Bacilli > Paenibacillus)
Projected from a reference pathway through KEGG orthologs, so not all of it need apply to this organism.
Only part of this genome's gene assignments is listed here.
Class: Metabolism > Metabolism of other amino acids

Reactions
  3-Cyano-L-alanine => gamma-Glutamyl-beta-cyanoalanine. 3-Cyano-L-alanine + L-Glutamate <=> gamma-Glutamyl-beta-cyanoalanine + H2O (R03970, EC 2.3.2.2). Catalysed by gamma-glutamyltranspeptidase / glutathione hydrolase: LPB68_13685.
  3-Aminopropiononitrile => gamma-Glutamyl-beta-aminopropiononitrile. 3-Aminopropiononitrile + L-Glutamate <=> gamma-Glutamyl-beta-aminopropiononitrile + H2O (R03971, EC 2.3.2.2). Catalysed by gamma-glutamyltranspeptidase / glutathione hydrolase: LPB68_13685.
  Dhurrin => (S)-4-Hydroxymandelonitrile. Dhurrin + H2O <=> (S)-4-Hydroxymandelonitrile + beta-D-Glucose (R10035, EC 3.2.1.21). Catalysed by beta-glucosidase: LPB68_01420, LPB68_10980, LPB68_12425, LPB68_12430, LPB68_12445, LPB68_12455, LPB68_16850, LPB68_19225.
  Glycine <=> L-Serine. 5,10-Methylenetetrahydrofolate + Glycine + H2O <=> Tetrahydrofolate + L-Serine (R00945, EC 2.1.2.1). Catalysed by glycine hydroxymethyltransferase: LPB68_13915.
  Prunasin => Mandelonitrile. Prunasin + H2O <=> Mandelonitrile + D-Glucose (R02558, EC 3.2.1.21). Catalysed by beta-glucosidase: LPB68_01420, LPB68_10980, LPB68_12425, LPB68_12430, LPB68_12445, LPB68_12455, LPB68_16850, LPB68_19225.
  Amygdalin => Prunasin. Prunasin + D-Glucose <=> Amygdalin + H2O (R02985, EC 3.2.1.21). Catalysed by beta-glucosidase: LPB68_01420, LPB68_10980, LPB68_12425, LPB68_12430, LPB68_12445, LPB68_12455, LPB68_16850, LPB68_19225.
  Lotaustralin => (2R)-2-Hydroxy-2-methylbutanenitrile. Lotaustralin + H2O <=> (2R)-2-Hydroxy-2-methylbutanenitrile + beta-D-Glucose (R10039, EC 3.2.1.21). Catalysed by beta-glucosidase: LPB68_01420, LPB68_10980, LPB68_12425, LPB68_12430, LPB68_12445, LPB68_12455, LPB68_16850, LPB68_19225.
  Linamarin => Acetone cyanohydrin. Linamarin + H2O <=> Acetone cyanohydrin + beta-D-Glucose (R10040, EC 3.2.1.21). Catalysed by beta-glucosidase: LPB68_01420, LPB68_10980, LPB68_12425, LPB68_12430, LPB68_12445, LPB68_12455, LPB68_16850, LPB68_19225.
